Organism: Homo sapiens
Evidence: text mining, prediction, high-throughput screens or automatic expansion of pathway diagrams; not curated as such by hand

Text-mined or predicted regulation:
E2F4 (Transcription factor E2F4) regulates transcription of [this gene product] [PAZAR, DoRothEA confidence D; PMID 21247883]
TP53 (Cellular tumor antigen p53) regulates transcription of [this gene product] [PAZAR, DoRothEA confidence D; PMID 21394211]
Transcription factors without a cited paper, each regulates transcription of [this gene product]: CEBPA, EGR1 [PAZAR, DoRothEA confidence D]; THAP1 [ReMap, DoRothEA confidence D]

Target: TMEM54
Identifier: Q969K7
Protein name: Transmembrane protein 54